A KEGG organism pathway
Organism: Lactococcus protaetiae (Prokaryotes > Bacteria > Bacilli > Lactococcus)
Projected from a reference pathway through KEGG orthologs, so not all of it need apply to this organism.

Reaction sequence 1
1. L-Glutamine => Carbamoyl phosphate. 2 ATP + L-Glutamine + HCO3- + H2O <=> 2 ADP + Orthophosphate + L-Glutamate + Carbamoyl phosphate (R00575, EC 6.3.5.5). Catalysed by carbamoyl-phosphate synthase large subunit: carB (FLP15_07905); carbamoyl-phosphate synthase small subunit: carA (FLP15_10980).
2. Carbamoyl phosphate => N-Carbamoyl-L-aspartate. Carbamoyl phosphate + L-Aspartate <=> Orthophosphate + N-Carbamoyl-L-aspartate (R01397, EC 2.1.3.2). Catalysed by aspartate carbamoyltransferase catalytic subunit: FLP15_10985.
3. N-Carbamoyl-L-aspartate <=> (S)-Dihydroorotate. (S)-Dihydroorotate + H2O <=> N-Carbamoyl-L-aspartate (R01993, EC 3.5.2.3). Catalysed by dihydroorotase: FLP15_08435.
4. (S)-Dihydroorotate <=> Orotate. (S)-Dihydroorotate + NAD+ <=> Orotate + H+ + NADH (R01869, EC 1.3.1.14). Catalysed by dihydroorotate dehydrogenase (NAD+) catalytic subunit: FLP15_08095.
5. Orotate + 5-Phospho-alpha-D-ribose 1-diphosphate <=> Orotidine 5'-phosphate. Orotidine 5'-phosphate + Diphosphate <=> Orotate + 5-Phospho-alpha-D-ribose 1-diphosphate (R01870, EC 2.4.2.10). Catalysed by orotate phosphoribosyltransferase: FLP15_08430.
6. Orotidine 5'-phosphate => UMP. Orotidine 5'-phosphate <=> UMP + CO2 (R00965, EC 4.1.1.23). Catalysed by orotidine-5'-phosphate decarboxylase: pyrF (FLP15_08115).

Reaction sequence 2 (genes listed for only part of it)
1. UDP => dUDP. dUDP + Thioredoxin disulfide + H2O <=> Thioredoxin + UDP (R02018, EC 1.17.4.1). Catalysed by ribonucleoside-diphosphate reductase alpha chain: nrdE (FLP15_09600); ribonucleoside-diphosphate reductase beta chain: nrdF (FLP15_09605).
2. dUDP <=> dUTP. Reaction R02331. No gene is listed for this step.
3. dUTP => dUMP. dUTP + H2O <=> dUMP + Diphosphate (R02100, EC 3.6.1.23). Catalysed by dUTP diphosphatase: FLP15_03660.
4. dUMP => dTMP. dUMP + 5,10-Methylenetetrahydrofolate <=> Dihydrofolate + dTMP (R02101, EC 2.1.1.45). Catalysed by thymidylate synthase: FLP15_07055.
5. dTMP => dTDP. ATP + dTMP <=> ADP + dTDP (R02094, EC 2.7.4.9). Catalysed by dTMP kinase: FLP15_04875.
6. dTDP <=> dTTP. Reaction R02093. No gene is listed for this step.

Reaction sequence 3 (genes listed for only part of it)
1. UMP <=> UDP. ATP + UMP <=> ADP + UDP (R00158, EC 2.7.4.22). Catalysed by uridylate kinase: FLP15_00610.
2. UDP <=> UTP. Reaction R00156. No gene is listed for this step.
3. UTP => CTP. ATP + UTP + Ammonia <=> ADP + Orthophosphate + CTP (R00571, EC 6.3.4.2). Catalysed by CTP synthase: FLP15_05115. Alternatively: ATP + UTP + L-Glutamine + H2O <=> ADP + Orthophosphate + CTP + L-Glutamate (R00573, EC 6.3.4.2). Catalysed by CTP synthase: FLP15_05115.
4. CTP <=> CDP. Reaction R00570. No gene is listed for this step.

Further reactions
Uracil => UMP. UMP + Diphosphate <=> Uracil + 5-Phospho-alpha-D-ribose 1-diphosphate (R00966, EC 2.4.2.9). Catalysed by pyrimidine operon attenuation protein / uracil phosphoribosyltransferase: pyrR (FLP15_10995).
Uridine => UMP. ATP + Uridine <=> ADP + UMP (R00964, EC 2.7.1.48). Catalysed by uridine kinase: FLP15_11330.
Uridine => UMP. UTP + Uridine <=> UDP + UMP (R00967). Catalysed by uridine kinase: FLP15_11330.
Uridine => UMP. GTP + Uridine <=> GDP + UMP (R00968, EC 2.7.1.48). Catalysed by uridine kinase: FLP15_11330.
Uridine => UMP. ITP + Uridine <=> IDP + UMP (R00970). Catalysed by uridine kinase: FLP15_11330.
Uridine <=> Uracil. Uridine + Orthophosphate <=> Uracil + alpha-D-Ribose 1-phosphate (R01876, EC 2.4.2.2). Catalysed by pyrimidine-nucleoside phosphorylase: FLP15_07600.
Uridine => UMP. dGTP + Uridine <=> dGDP + UMP (R01880). Catalysed by uridine kinase: FLP15_11330.
Uridine => UMP. dTTP + Uridine <=> dTDP + UMP (R02097). Catalysed by uridine kinase: FLP15_11330.
Uridine => UMP. dCTP + Uridine <=> dCDP + UMP (R02327). Catalysed by uridine kinase: FLP15_11330.
Uridine => UMP. dUTP + Uridine <=> dUDP + UMP (R02332). Catalysed by uridine kinase: FLP15_11330.
dUMP => dUDP. ATP + dUMP <=> ADP + dUDP (R02098, EC 2.7.4.9). Catalysed by dTMP kinase: FLP15_04875.
Deoxyuridine <=> Uracil. Deoxyuridine + Orthophosphate <=> Uracil + 2-Deoxy-D-ribose 1-phosphate (R02484, EC 2.4.2.2). Catalysed by pyrimidine-nucleoside phosphorylase: FLP15_07600.
Thymidine <=> Thymine + 2-Deoxy-D-ribose 1-phosphate. Thymidine + Orthophosphate <=> Thymine + 2-Deoxy-D-ribose 1-phosphate (R01570, EC 2.4.2.2). Catalysed by pyrimidine-nucleoside phosphorylase: FLP15_07600.
UTP => dUTP. UTP + Formate <=> dUTP + CO2 + H2O (R11635, EC 1.1.98.6). Catalysed by ribonucleoside-triphosphate reductase (formate): nrdD (FLP15_04210).
Cytosine <=> Cytidine. Cytidine + Orthophosphate <=> Cytosine + alpha-D-Ribose 1-phosphate (R02296, EC 2.4.2.2). Catalysed by pyrimidine-nucleoside phosphorylase: FLP15_07600.
Cytidine => CMP. ATP + Cytidine <=> ADP + CMP (R00513, EC 2.7.1.48). Catalysed by uridine kinase: FLP15_11330.
Cytidine => CMP. UTP + Cytidine <=> UDP + CMP (R00516). Catalysed by uridine kinase: FLP15_11330.
CMP <=> CDP. ATP + CMP <=> ADP + CDP (R00512, EC 2.7.4.25). Catalysed by CMP/dCMP kinase: FLP15_11450.
CDP => dCDP. dCDP + Thioredoxin disulfide + H2O <=> Thioredoxin + CDP (R02024, EC 1.17.4.1). Catalysed by ribonucleoside-diphosphate reductase alpha chain: nrdE; ribonucleoside-diphosphate reductase beta chain: nrdF.
dCMP => dUMP. dCMP + H2O <=> dUMP + Ammonia (R01663, EC 3.5.4.12). Catalysed by dCMP deaminase: FLP15_09155.
dCMP <=> dCDP. ATP + dCMP <=> ADP + dCDP (R01665, EC 2.7.4.25). Catalysed by CMP/dCMP kinase: FLP15_11450.
Deoxycytidine => Deoxyuridine. Deoxycytidine + H2O <=> Deoxyuridine + Ammonia (R02485, EC 3.5.4.5). Catalysed by cytidine deaminase: FLP15_07615.
Cytidine => CMP. GTP + Cytidine <=> GDP + CMP (R00517, EC 2.7.1.48). Catalysed by uridine kinase: FLP15_11330.
Cytidine => CMP. dATP + Cytidine <=> dADP + CMP (R01548). Catalysed by uridine kinase: FLP15_11330.
Cytidine => Uridine. Cytidine + H2O <=> Uridine + Ammonia (R01878, EC 3.5.4.5). Catalysed by cytidine deaminase: FLP15_07615.
Cytidine => CMP. dGTP + Cytidine <=> dGDP + CMP (R02091). Catalysed by uridine kinase: FLP15_11330.
Cytidine => CMP. dCTP + Cytidine <=> dCDP + CMP (R02371). Catalysed by uridine kinase: FLP15_11330.
Cytidine => CMP. dUTP + Cytidine <=> dUDP + CMP (R02372). Catalysed by uridine kinase: FLP15_11330.
CTP => dCTP. CTP + Formate <=> dCTP + CO2 + H2O (R11636, EC 1.1.98.6). Catalysed by ribonucleoside-triphosphate reductase (formate): nrdD.
2',3'-Cyclic UMP => 3'-UMP. 2',3'-Cyclic UMP + H2O <=> 3'-UMP (R03538, EC 3.1.4.16). Catalysed by 2',3'-cyclic-nucleotide 2'-phosphodiesterase / 3'-nucleotidase: FLP15_04415.
3'-UMP => Uridine. 3'-UMP + H2O <=> Uridine + Orthophosphate (R01877, EC 3.1.3.6). Catalysed by 2',3'-cyclic-nucleotide 2'-phosphodiesterase / 3'-nucleotidase: FLP15_04415.
2',3'-Cyclic CMP => 3'-CMP. 2',3'-Cyclic CMP + H2O <=> 3'-CMP (R03929, EC 3.1.4.16). Catalysed by 2',3'-cyclic-nucleotide 2'-phosphodiesterase / 3'-nucleotidase: FLP15_04415.
3'-CMP => Cytidine. 3'-CMP + H2O <=> Cytidine + Orthophosphate (R02370, EC 3.1.3.6). Catalysed by 2',3'-cyclic-nucleotide 2'-phosphodiesterase / 3'-nucleotidase: FLP15_04415.

Compounds on the reference map, across all species
UDP; DNA; RNA; CMP; CTP; L-Glutamine; UTP; Urea; beta-Alanine; UMP; Uracil; CDP; 5-Phospho-alpha-D-ribose 1-diphosphate; Carbamoyl phosphate; Thymine; Thymidine; 3-Oxopropanoate; dCMP; Orotate; Uridine; (S)-Dihydroorotate; dTDP; dTMP; dUMP; Cytosine; Malonate; 5,6-Dihydrouracil; N-Carbamoyl-L-aspartate; dCTP; dTTP; dUTP; Cytidine; Deoxyuridine; 2-Deoxy-D-ribose 1-phosphate; dCDP; Barbiturate; Deoxycytidine; 3',5'-Cyclic CMP; 3-Hydroxypropanoate; Orotidine 5'-phosphate; Pseudouridine 5'-phosphate; (R)-3-Amino-2-methylpropanoate; dUDP; 3'-UMP; Carbamate; Pseudouridine; Methylmalonate; 2',3'-Cyclic CMP; 2',3'-Cyclic UMP; 5-Methylcytosine; 3-Ureidopropionate; 5-Hydroxymethyldeoxycytidylate; 5-Methylbarbiturate; 3'-CMP; P1,P4-Bis(5'-uridyl) tetraphosphate; 2'-Deoxy-5-hydroxymethylcytidine-5'-diphosphate; 2'-Deoxy-5-hydroxymethylcytidine-5'-triphosphate; 3-Oxo-3-ureidopropanoate; (Z)-3-Ureidoacrylate peracid; (Z)-3-Peroxyaminoacrylate; Aminoacrylate; Ureidoacrylate; 3-Oxo-3-ureidoisobutyrate; (R)-5,6-Dihydrothymine; (R)-3-Ureidoisobutyrate; 3',5'-Cyclic UMP

The pathway described above: Pyrimidine metabolism - Lactococcus protaetiae
KEGG pathway lack00240
Class: Metabolism > Nucleotide metabolism

Related pathways
Pentose phosphate pathway; Arginine biosynthesis; Alanine, aspartate and glutamate metabolism; Valine, leucine and isoleucine degradation
